# Carbapenem biosynthesis - Flavobacterium keumense
KEGG pathway fke00332
Organism: Flavobacterium keumense (Prokaryotes > Bacteria > Bacteroidota > Flavobacterium)
Derived from the reference map by orthology, which does not show that the pathway is active here.
Only part of this genome's gene assignments is listed here.
Class: Metabolism > Biosynthesis of other secondary metabolites

Carbapenems are broad-spectrum beta-lactam antibiotics, which are often considered as the antibiotics of last resort. A naturally occurring carbapenem, thienamycin, was first discovered in Streptomyces cattleya. This diagram shows how a simple carbapenem, carbapenem-3-carboxylate, is synthesized from malonyl-CoA and pyrroline-5-carboxylate. For structurally complex carbapenems, such as thienamycin, olivanic acid, epi-thienamycin and carbapenems of the OA-6129 group, uncertainty remains about the mechanism and timing for the inversion of the C-5 carbapenam bridgehead, the desaturation of the C-2/C-3 bond and the attachment of the C-2 and C-6 side chains.

## Reactions
- L-Glutamate => L-Glutamyl 5-phosphate. ATP + L-Glutamate <=> ADP + L-Glutamyl 5-phosphate (R00239, EC 2.7.2.11). Catalysed by glutamate 5-kinase: proB (MG292_09560).
- L-Glutamyl 5-phosphate => L-Glutamate 5-semialdehyde. L-Glutamate 5-semialdehyde + Orthophosphate + NADP+ <=> L-Glutamyl 5-phosphate + NADPH + H+ (R03313, EC 1.2.1.41). Catalysed by glutamate-5-semialdehyde dehydrogenase: MG292_09555.
